LOC104241397 targets
Nicotiana sylvestris, PlantRegMap

Genes with the motif in their promoter (193):
LOC104242658, LOC104221438, LOC104236530, LOC104247349, LOC104218418, LOC104237151, LOC104239767, LOC104237640, LOC104213036, LOC104249311, LOC104240734, LOC104222103, LOC104237361, LOC104227914, LOC104230324, LOC104213994, LOC104246269, LOC104231018, LOC104212593, LOC104215965, LOC104222414, LOC104240124, LOC104233013, LOC104236665, LOC104229449,
LOC104222399, LOC104235041, LOC104220040, LOC104225744, LOC104218556, LOC104232619, LOC104242926, LOC104246185, LOC104233495, LOC104230197, LOC104224445, LOC104221530, LOC104225279, LOC104222008, LOC104233163, LOC104246837, LOC104238791, LOC104242192, LOC104226707, LOC104219265, LOC104248486, LOC104237269, LOC104242260, LOC104225934, LOC104224135,
LOC104246463, LOC104217176, LOC104211887, LOC104223501, LOC104247026, LOC104211849, LOC104218432, LOC104243846, LOC104229807, LOC104217458, LOC104231103, LOC104250036, LOC104215771, LOC104237933, LOC104215576, LOC104212732, LOC104230075, LOC104227600, LOC104247728, LOC104211886, LOC104215591, LOC104247663, LOC104245726, LOC104248601, LOC104242676,
LOC104248375, LOC104219528, LOC104243549, LOC104214917, LOC104214933, LOC104229416, LOC104229037, LOC104231524, LOC104229875, LOC104239920, LOC104232298, LOC104229834, LOC104235815, LOC104224930, LOC104249984, LOC104237372, LOC104212095, TRNAY-GUA, LOC104235288, LOC104217887, LOC104213843, LOC104245364, LOC104239738, LOC104223183, LOC104233578,
LOC104229131, LOC104210719, TRNAD-GUC, LOC104210984, TRNAT-UGU, LOC104245489, LOC104235100, LOC104247070, LOC104231535, LOC104244701, LOC104247611, LOC104221051, LOC104227081, LOC104238242, LOC104241465, LOC104238863, LOC104214921, LOC104214153, LOC104247832, LOC104213191, LOC104248514, LOC104235690, LOC104241745, LOC104213672, LOC104222363,
LOC104213478, LOC104237170, LOC104235341, LOC104223201, LOC104247984, LOC104235506, LOC104216250, LOC104244633, LOC104212358, LOC104219149, LOC104247695, LOC104218638, LOC104221470, LOC104210275, LOC104224531, LOC104212752, LOC104243364, LOC104232283, LOC104213417, LOC104215827, LOC104241097, LOC104210556, LOC104214630, LOC104248398, LOC104245717,
LOC104223043, LOC104241696, LOC104231221, LOC104210962, LOC104213870, LOC104243431, LOC104210264, LOC104222068, LOC104248657, LOC104219110, LOC104235415, TRNAN-GUU, LOC104233499, LOC104225038, LOC104245450, LOC104226503, LOC104220422, LOC104242690, LOC104240868, LOC104239971, LOC104222311, LOC104226387, LOC104219052, LOC104248599, LOC104222020,
LOC104235708, LOC104214742, LOC104225001, LOC104221926, LOC104226042, LOC104222430, LOC104231094, LOC104227521, LOC104232777, LOC104242744, LOC104231953, LOC104239628, LOC104238999, LOC104236272, LOC104224181, LOC104241297, LOC104231955, LOC104226292
